# Nutrient uptake > metal homeostasis > copper > uptake transport

Organism: Dioscorea dumetorum
Source: MapMan bin assignment (PLAZA 5.0)

Nutrient uptake > metal homeostasis > copper > uptake transport > copper transporter (COPT) (7):
DDU059G0403, DDU210G0007, DDU212G0003, DDU539G0033, DDU693G0164, DDU822G0012, DDU835G0035

Nutrient uptake > metal homeostasis > copper > uptake transport > copper chaperone (CCH) (1):
DDU469G0129

Identifier: 25.4.3.2
Parent bin: Nutrient uptake > metal homeostasis > copper
Child terms with annotated genes: Nutrient uptake > metal homeostasis > copper > uptake transport > copper transporter (COPT) (7); Nutrient uptake > metal homeostasis > copper > uptake transport > copper chaperone (CCH) (1)
